Dimethylallyl diphosphate biosynthesis in Paraflavitalea soli

Class: Isoprenoid biosynthesis. Proteins placed by automatic annotation (unreviewed entries).

Other members. Genes: D3H65_25860 (A0A3B7MVE2)
